Glycerophospholipid metabolism in Vibrio genomosp. F6 str. FF-238

Class: Membrane lipid metabolism. Proteins placed by automatic annotation (unreviewed entries).

Member: glycerol-3-phosphate dehydrogenase [NAD(P)(+)] (EC 1.1.1.94); glycerol-3-phosphate dehydrogenase (NAD(+)) (EC 1.1.1.8). Genes: gpsA (A130_00785, A0A1E5CWH4)
  sn-glycerol 3-phosphate + NAD(+) = dihydroxyacetone phosphate + NADH + H(+) [RHEA:11092]
  sn-glycerol 3-phosphate + NADP(+) = dihydroxyacetone phosphate + NADPH + H(+) [RHEA:11096]
